Organism: Pedosphaera parvula Ellin514. Proteins placed by automatic annotation (unreviewed entries).

Sub-pathway: L-serine from 3-phospho-D-glycerate
Step 1 of 3: phosphoglycerate dehydrogenase (EC 1.1.1.95); 2-oxoglutarate reductase (EC 1.1.1.399). Genes: Cflav_PD0188 (B9XSP2)
  (2R)-3-phosphoglycerate + NAD(+) = 3-phosphooxypyruvate + NADH + H(+) [RHEA:12641]
  (R)-2-hydroxyglutarate + NAD(+) = 2-oxoglutarate + NADH + H(+) [RHEA:49612]

Pathway: L-serine biosynthesis (amino-acid biosynthesis) in Pedosphaera parvula Ellin514.
